One subsystem of 16bestgem Chordaria linearis, a genome-scale metabolic model of Chordaria linearis: 6 reactions and 12 genes.

- H2O + L-arginine <-> urea + L-ornithine in the cytosol. L-Arginine amidinohydrolase, encoded by (C_linearis_contig23_5927_1) or (C_linearis_contig7_14476_1) or (C_linearis_contig10_506_1) or (C_linearis_contig37_9211_1) or (C_linearis_contig65_13850_1) or (C_linearis_contig134_2647_1).
- L-ornithine + 2-oxoglutarate <-> L-glutamate + L-glutamate-5-semialdehyde in the cytosol. Ornithine--oxo-glutarate aminotransferase, encoded by (C_linearis_contig8_15500_1) or (C_linearis_contig22_5715_1).
- L-glutamate + ATP -> γ-L-glutamyl 5-phosphate + ADP in the cytosol. ATP:L-glutamate 5-phosphotransferase, encoded by (C_linearis_contig1_271_1) or (C_linearis_contig25_6379_1).
- γ-L-glutamyl 5-phosphate + NADPH + H+ -> L-glutamate-5-semialdehyde + phosphate + NADP+ in the cytosol. L-Glutamate-5-semialdehyde:NADP+ 5-oxidoreductase (phosphorylationg), encoded by C_linearis_contig1_271_1.
- H+ + H2O + (S)-1-pyrroline-5-carboxylate <-> L-glutamate-5-semialdehyde in the cytosol. L-glutamate 5-semialdehyde dehydratase (spontaneous), no gene assigned.
- L-proline + an electron-transfer quinone -> H+ + (S)-1-pyrroline-5-carboxylate + an electron-transfer quinol in the cytosol. RXN-14903, encoded by C_linearis_contig165_3822_1 and C_linearis_contig39_9725_1.

Subsystem: L-Ndelta-acetylornithine biosynthesis